A KEGG organism pathway
Organism: Fibrella sp. ES10-3-2-2 (Prokaryotes > Bacteria > Bacteroidota > Fibrella)
Genes are placed on KEGG's reference pathway by orthology. The organism may not use every step.

Genes:
  rpoB (A6C57_03695): DNA-directed RNA polymerase subunit beta [K03043; EC 2.7.7.6]
  A6C57_03690: DNA-directed RNA polymerase subunit beta' [K03046; EC 2.7.7.6]
  A6C57_11515: DNA-directed RNA polymerase subunit alpha [K03040; EC 2.7.7.6]

The pathway described above: RNA polymerase - Fibrella sp. ES10-3-2-2
KEGG pathway fib03020
Class: Genetic Information Processing > Transcription
